Pentose phosphate pathway in Salimicrobium flavidum DSM 23127
Subsystem of EMBL GEMs Salimicrobium flavidum DSM 23127, a genome-scale metabolic model of Salimicrobium flavidum DSM 23127. It holds 9 reactions and 7 genes.
The model file names no subsystems; reactions are grouped by the subsystem or pathway that their identifiers have in BiGG, VMH, KEGG or MetaCyc, so a group may be only a fragment of its pathway.

reaction | equation | compartment | EC | gene rule | PMID
Glucose 6-phosphate dehydrogenase | D-Glucose 6-phosphate + Nicotinamide adenine dinucleotide phosphate ⇌ 6-phospho-D-glucono-1,5-lactone + H+ + Nicotinamide adenine dinucleotide phosphate - reduced | cytosol | 1.1.1.49 | WP_076558406.1 | -
Glucose 6 phosphate isomerase | D-Glucose 6-phosphate ⇌ Beta D glucose 6 phosphate | cytosol | 5.3.1.9 | WP_076557991.1 | -
Beta-D-Glucose-6-phosphate NADP+ 1-oxoreductase | Nicotinamide adenine dinucleotide phosphate + Beta D glucose 6 phosphate → 6-phospho-D-glucono-1,5-lactone + H+ + Nicotinamide adenine dinucleotide phosphate - reduced | cytosol | 1.1.1.49 | - | -
Phosphogluconate dehydrogenase | 6-Phospho-D-gluconate + Nicotinamide adenine dinucleotide phosphate → CO2 + Nicotinamide adenine dinucleotide phosphate - reduced + D-Ribulose 5-phosphate | cytosol | 1.1.1.44 | WP_076556873.1 | -
Ribulose 5-phosphate 3-epimerase | D-Ribulose 5-phosphate ⇌ D-Xylulose 5-phosphate | cytosol | 5.1.3.1 | WP_076556713.1 | -
Transketolase | Alpha-D-Ribose 5-phosphate + D-Xylulose 5-phosphate ⇌ Glyceraldehyde 3-phosphate + Sedoheptulose 7-phosphate | cytosol | 2.2.1.1 | WP_076556586.1 | -
Transaldolase | Glyceraldehyde 3-phosphate + Sedoheptulose 7-phosphate ⇌ D-Erythrose 4-phosphate + D-Fructose 6-phosphate | cytosol | 2.2.1.2 | WP_076557266.1 | -
Transketolase | D-Erythrose 4-phosphate + D-Xylulose 5-phosphate ⇌ D-Fructose 6-phosphate + Glyceraldehyde 3-phosphate | cytosol | 2.2.1.1 | WP_076556586.1 | -
Ribose-5-phosphate isomerase | Alpha-D-Ribose 5-phosphate ⇌ D-Ribulose 5-phosphate | cytosol | 5.3.1.6 | WP_076557125.1 | -

Genes: WP_076558406.1, WP_076557991.1, WP_076556873.1, WP_076556713.1, WP_076557125.1, WP_076557266.1, WP_076556586.1